Selenocompound metabolism in Carnobacterium sp. (strain 17-4)
Subsystem of Path2Models BMID000000140519, a genome-scale metabolic model of Carnobacterium sp. (strain 17-4). It holds 6 reactions and 6 genes.
The model assigns no subsystems; reactions are grouped by the KEGG pathway of their KEGG reaction, so a group may be only a fragment of its pathway. Arrows are two-way because the pipeline did not curate directions.

reaction | equation | compartment | EC | gene rule | PMID
MNXR15372_i: Hydrogen selenide:NADP+ oxidoreductase | 2 H(+) + 3 H2O + 3 NADP(+) + hydrogen selenide <=> 5 H(+) + selenous acid + 3 NADPH | intracellular | 1.8.1.2, 1.8.1.9 | CAR_c03900 or CAR_c05300 | -
MNXR59708_i: Selenomethionine:tRNAMet ligase (AMP-forming) | diphosphate(3-) + AMP + Sem-tRNA(Met) <=> L-selenomethionine + ATP + tRNA(Met) | intracellular | 6.1.1.10 | CAR_c01730 | -
MNXR57189_i: L-selenocysteine selenide-lyase (L-alanine-forming) | H(+) + L-alanine zwitterion + an oxidized electron acceptor + hydrogen selenide <=> AH2 + L-selenocysteine zwitterion | intracellular | 4.4.1.16 | CAR_c04420 | -
MNXR61123_i: Se-methyl-L-selenocysteine methaneselenol-lyase (deaminating; pyruvate-forming) | H2O + Se-methyl-L-selenocysteine zwitterion <=> NH4(+) + pyruvate + methylselenol | intracellular | 4.4.1.16 | CAR_c04420 | -
MNXR61128_i: methaneselenol:NADP+ oxidoreductase | 2 H2O + 2 NADP(+) + methylselenol <=> 2 H(+) + Methylselenic acid + 2 NADPH | intracellular | 1.8.1.9 | CAR_c03900 or CAR_c05300 | -
MNXR15847_i: Selenocystathionine L-homocysteine-lyase (deaminating) | 2 H(+) + NH4(+) + pyruvate + selenohomocysteine <=> 2 H(+) + L-selenocystathionine + H2O | intracellular | 4.4.1.8 | CAR_c05330 or CAR_c05790 | -